EMBL GEMs Sphingopyxis terrae NBRC 15098 203 1: Nucleotide Salvage Pathway
Organism: Sphingopyxis terrae NBRC 15098 203 1
65 reactions and 38 genes.
The model file names no subsystems; reactions are grouped by the subsystem or pathway that their identifiers have in BiGG, VMH, KEGG or MetaCyc, so a group may be only a fragment of its pathway.

1. Adenylate kinase (ADK1), EC 2.7.4.3
   AMP + ATP <-> 2 ADP  (cytosol)
   Genes: WP_062903063.1

2. Adentylate kinase (GTP) (ADK3), EC 2.7.4.4
   AMP + GTP <-> ADP + GDP  (cytosol)
   Genes: WP_062903063.1

3. Adenylate cyclase (ADNCYC), EC 4.6.1.1
   ATP -> CAMP + Diphosphate  (cytosol)
   Genes: WP_082819926.1

4. 3',5'-cyclic-nucleotide phosphodiesterase (PDE1), EC 3.1.4.53
   CAMP + H2O -> AMP + H+  (cytosol)
   Genes: WP_062900731.1 or WP_062902120.1

5. AMP nucleosidase (AMPN), EC 3.2.2.4
   AMP + H2O -> Adenine + Alpha-D-Ribose 5-phosphate  (cytosol)
   Genes: WP_003040488.1

6. Adenine deaminase (ADD), EC 3.5.4.2
   Adenine + H+ + H2O -> Hypoxanthine + Ammonium  (cytosol)
   Genes: WP_062901390.1

7. Hypoxanthine dehydrogenase (HXAND), EC 1.17.1.4
   H2O + Hypoxanthine + NAD+ -> H+ + NADH + Xanthine  (cytosol)
   Genes: WP_003047638.1

8. Xanthine dehydrogenase (XAND), EC 1.17.1.4
   H2O + NAD+ + Xanthine -> H+ + NADH + Urate  (cytosol)
   Genes: WP_003047638.1

9. Hypoxanthine phosphoribosyltransferase (Hypoxanthine) (HXPRT), EC 2.4.2.8
   Hypoxanthine + 5-Phospho-alpha-D-ribose 1-diphosphate -> IMP + Diphosphate  (cytosol)
   Genes: WP_062901114.1

10. Purine-nucleoside phosphorylase (Deoxyinosine) (PUNP6), EC 2.4.2.4
   Deoxyinosine + Phosphate <-> 2-Deoxy-D-ribose 1-phosphate + Hypoxanthine  (cytosol)

11. Deoxyuridine phosphorylase (DURIPP), EC 2.4.2.4
   Deoxyuridine + Phosphate <-> 2-Deoxy-D-ribose 1-phosphate + Uracil  (cytosol)

12. Adenine phosphoribosyltransferase (ADPT), EC 2.4.2.8
   Adenine + 5-Phospho-alpha-D-ribose 1-diphosphate -> AMP + Diphosphate  (cytosol)
   Genes: WP_062902657.1

13. ATP amine hydrolysis (spontaneous) (ATPHs), EC 3.5.4.18
   ATP + H+ + H2O -> ITP + Ammonium  (cytosol)
   Genes: none (spontaneous)

14. Adentylate kinase (ITP) (ADK4)
   AMP + ITP <-> ADP + IDP  (cytosol)
   Genes: WP_062903063.1

15. Nucleoside triphosphate pyrophosphorylase (itp) (NTPP9), EC 3.6.1.8
   H2O + ITP -> H+ + IMP + Diphosphate  (cytosol)
   Genes: WP_062900341.1

16. Cytosine deaminase (CSND), EC 3.5.4.1
   Cytosine + H+ + H2O -> Ammonium + Uracil  (cytosol)
   Genes: WP_062901186.1

17. Cytidylate kinase (CMP) (CYTK1), EC 2.7.4.25
   ATP + CMP <-> ADP + CDP  (cytosol)
   Genes: WP_062768759.1 or WP_062902491.1

18. Nucleoside-diphosphate kinase (ATP:CDP) (NDPK3), EC 2.7.4.6
   ATP + CDP <-> ADP + CTP  (cytosol)
   Genes: WP_003047863.1

19. Nucleoside triphosphate pyrophosphorylase (ctp) (NTPP4), EC 3.6.1.8
   CTP + H2O -> CMP + H+ + Diphosphate  (cytosol)
   Genes: WP_062901907.1 or WP_062902441.1

20. Ribonucleoside-diphosphate reductase (CDP) (RNDR3), EC 1.17.4.1
   CDP + Reduced thioredoxin -> DCDP + H2O + Oxidized thioredoxin  (cytosol)
   Genes: WP_003040459.1

21. Cytidylate kinase (dCMP) (CYTK2), EC 2.7.4.25
   ATP + DCMP <-> ADP + DCDP  (cytosol)
   Genes: WP_062768759.1 or WP_062902491.1

22. Nucleoside-diphosphate kinase (ATP:dCDP) (NDPK7), EC 2.7.4.6
   ATP + DCDP <-> ADP + DCTP  (cytosol)
   Genes: WP_003047863.1

23. DCTP deaminase (DCTPD), EC 3.5.4.13
   DCTP + H+ + H2O -> DUTP + Ammonium  (cytosol)
   Genes: WP_062902236.1

24. DUTP diphosphatase (DUTPDP), EC 3.6.1.23
   DUTP + H2O -> DUMP + H+ + Diphosphate  (cytosol)
   Genes: WP_062901161.1

25. Thymidylate synthase (TMDS), EC 2.1.1.45
   DUMP + 5,10-Methylenetetrahydrofolate -> 7,8-Dihydrofolate + DTMP  (cytosol)
   Genes: WP_051066456.1

26. DTMP kinase (DTMPK), EC 2.7.4.9
   ATP + DTMP <-> ADP + DTDP  (cytosol)
   Genes: WP_062902446.1

27. Nucleoside-diphosphate kinase (ATP:dTDP) (NDPK4), EC 2.7.4.6
   ATP + DTDP <-> ADP + DTTP  (cytosol)
   Genes: WP_003047863.1

28. Nucleoside triphosphate pyrophosphorylase (dttp) (NTPP7), EC 3.6.1.19
   DTTP + H2O -> DTMP + H+ + Diphosphate  (cytosol)
   Genes: WP_062902441.1

29. Uridylate kinase (dUMP) (URIDK2r), EC 2.7.4.9
   ATP + DUMP <-> ADP + DUDP  (cytosol)
   Genes: WP_062768759.1 or WP_062902446.1 or WP_062902491.1

30. Nucleoside-diphosphate kinase (ATP:dUDP) (NDPK6), EC 2.7.4.6
   ATP + DUDP <-> ADP + DUTP  (cytosol)
   Genes: WP_003047863.1

31. Nucleoside triphosphate pyrophosphorylase (dctp) (NTPP3), EC 3.6.1.65
   DCTP + H2O -> DCMP + H+ + Diphosphate  (cytosol)
   Genes: WP_062901907.1 or WP_062902441.1

32. Deoxyadenosine deaminase (DADA), EC 3.5.4.4
   Deoxyadenosine + H+ + H2O -> Deoxyinosine + Ammonium  (cytosol)
   Genes: WP_062901115.1

33. Deoxycytidine deaminase (DCYTD), EC 3.5.4.5
   Deoxycytidine + H+ + H2O -> Deoxyuridine + Ammonium  (cytosol)
   Genes: WP_062766683.1

34. Deoxyuridine kinase (ATP:Deoxyuridine) (DURIK1), EC 2.7.1.21
   ATP + Deoxyuridine -> ADP + DUMP + H+  (cytosol)
   Genes: WP_062900986.1

35. Diguanylate cyclase (DGUNC)
   2 GTP -> 2 Diphosphate + Cyclic diguanosine monophosphate  (cytosol)
   Genes: WP_003050239.1 or WP_062900595.1 or WP_062900624.1 or WP_062900674.1 or WP_062900712.1 or WP_062900883.1 or WP_062901816.1 or WP_062902133.1

36. GTP amine hydrolysis (spontaneous) (GTPHs)
   GTP + H+ + H2O -> Ammonium + XTP  (cytosol)
   Genes: none (spontaneous)

37. Nucleoside triphosphate pyrophosphorylase (xtp) (NTPP11), EC 3.6.1.66
   H2O + XTP -> H+ + Diphosphate + Xanthosine 5'-phosphate  (cytosol)
   Genes: WP_062900341.1

38. Guanine phosphoribosyltransferase (GUAPRT), EC 2.4.2.8
   Guanine + 5-Phospho-alpha-D-ribose 1-diphosphate -> GMP + Diphosphate  (cytosol)
   Genes: WP_062901114.1

39. Guanylate kinase (GMP:ATP) (GK1), EC 2.7.4.8
   ATP + GMP <-> ADP + GDP  (cytosol)
   Genes: WP_062901553.1

40. Linear diguanylate phosphodiesterase (LDGUNPD)
   H2O + 5-Phosphoguanylyl(3->5)guanosine -> 2 GMP + H+  (cytosol)

41. Nucleoside-diphosphate kinase (ATP:GDP) (NDPK1), EC 2.7.4.6
   ATP + GDP <-> ADP + GTP  (cytosol)
   Genes: WP_003047863.1

42. Nucleoside-diphosphate kinase (ATP:UDP) (NDPK2), EC 2.7.4.6
   ATP + UDP <-> ADP + UTP  (cytosol)
   Genes: WP_003047863.1

43. Nucleoside triphosphate pyrophosphorylase (utp) (NTPP8), EC 3.6.1.8
   H2O + UTP -> H+ + Diphosphate + UMP  (cytosol)
   Genes: WP_062902441.1

44. 5'-nucleotidase (UMP) (NTD2), EC 3.1.3.5
   H2O + UMP -> Phosphate + Uridine  (cytosol)
   Genes: WP_062903065.1

45. UMP kinase (UMPK), EC 2.7.4.4
   ATP + UMP <-> ADP + UDP  (cytosol)
   Genes: WP_062768759.1 or WP_062902491.1

46. Nicotinate-nucleotide adenylyltransferase (NNATr), EC 2.7.7.18
   ATP + H+ + Nicotinate D-ribonucleotide <-> Deamino-NAD+ + Diphosphate  (cytosol)
   Genes: WP_082820022.1

47. 5'-nucleotidase (CMP) (NTD4), EC 3.1.3.91
   CMP + H2O -> Cytidine + Phosphate  (cytosol)
   Genes: WP_062902069.1 or WP_062903065.1

48. Cytidine deaminase (CYTD), EC 3.5.4.5
   Cytidine + H+ + H2O -> Ammonium + Uridine  (cytosol)
   Genes: WP_062766683.1

49. 5'-nucleotidase (AMP) (NTD7), EC 3.1.3.5
   AMP + H2O -> Adenosine + Phosphate  (cytosol)
   Genes: WP_062902069.1

50. Adenosine deaminase (ADA), EC 3.5.4.4
   Adenosine + H+ + H2O -> Inosine + Ammonium  (cytosol)
   Genes: WP_062901115.1

51. Insosine kinase (INSK), EC 2.7.1.73
   ATP + Inosine -> ADP + H+ + IMP  (cytosol)

52. Adenosine kinase (ADNK1), EC 2.7.1.74
   Adenosine + ATP -> ADP + AMP + H+  (cytosol)
   Genes: WP_062903063.1

53. Nucleoside triphosphate pyrophosphorylase (gtp) (NTPP2), EC 3.6.1.8
   GTP + H2O -> GMP + H+ + Diphosphate  (cytosol)
   Genes: WP_062902441.1

54. Nucleoside triphosphate pyrophosphorylase (atp) (NTPP6), EC 3.6.1.8
   ATP + H2O -> AMP + H+ + Diphosphate  (cytosol)
   Genes: WP_062902441.1

55. Ribonucleoside-diphosphate reductase (ADP) (RNDR1), EC 1.17.4.1
   ADP + Reduced thioredoxin -> DADP + H2O + Oxidized thioredoxin  (cytosol)
   Genes: WP_003040459.1

56. Deoxyadenylate kinase (DADK), EC 2.7.4.3
   ATP + DAMP <-> ADP + DADP  (cytosol)
   Genes: WP_062903063.1 or WP_082820034.1

57. Nucleoside-diphosphate kinase (ATP:dADP) (NDPK8), EC 2.7.4.6
   ATP + DADP <-> ADP + DATP  (cytosol)
   Genes: WP_003047863.1

58. Nucleoside triphosphate pyrophosphorylase (datp) (NTPP5), EC 3.6.1.19
   DATP + H2O -> DAMP + H+ + Diphosphate  (cytosol)
   Genes: WP_062902441.1

59. Ribonucleoside-diphosphate reductase (GDP) (RNDR2), EC 1.17.4.1
   GDP + Reduced thioredoxin -> DGDP + H2O + Oxidized thioredoxin  (cytosol)
   Genes: WP_003040459.1

60. Deoxyguanylate kinase (dGMP:ATP) (DGK1), EC 2.7.4.8
   ATP + DGMP <-> ADP + DGDP  (cytosol)
   Genes: WP_062901553.1

61. Nucleoside-diphosphate kinase (ATP:dGDP) (NDPK5), EC 2.7.4.6
   ATP + DGDP <-> ADP + DGTP  (cytosol)
   Genes: WP_003047863.1

62. Nucleoside triphosphate pyrophosphorylase (dgtp) (NTPP1), EC 3.6.1.19
   DGTP + H2O -> DGMP + H+ + Diphosphate  (cytosol)
   Genes: WP_062902441.1

63. Nucleoside triphosphate tripolyhydrolase (NTPTP1), EC 3.1.5.1
   DGTP + H2O -> Deoxyguanosine + Inorganic triphosphate  (cytosol)
   Genes: WP_062900554.1

64. Ribonucleoside-diphosphate reductase (UDP) (RNDR4), EC 1.17.4.1
   Reduced thioredoxin + UDP -> DUDP + H2O + Oxidized thioredoxin  (cytosol)
   Genes: WP_003040459.1

65. Thymidine kinase (ATP:thymidine) (TMDK1), EC 2.7.1.21
   ATP + Thymidine -> ADP + DTMP + H+  (cytosol)
   Genes: WP_062900986.1

Genes: WP_062901115.1, WP_062901390.1, WP_062903063.1, WP_082819926.1, WP_062902657.1, WP_003040488.1, WP_062901186.1, WP_062766683.1, WP_062768759.1, WP_062902491.1, WP_082820034.1, WP_062902236.1, WP_062901553.1, WP_003050239.1, WP_062900595.1, WP_062900624.1, WP_062900674.1, WP_062900712.1, WP_062900883.1, WP_062901816.1, WP_062902133.1, WP_062902446.1, WP_062900986.1, WP_062901161.1, WP_062901114.1, WP_003047638.1, WP_003047863.1, WP_082820022.1, WP_062903065.1, WP_062902069.1, WP_062902441.1, WP_062900341.1, WP_062901907.1, WP_062900554.1, WP_062900731.1, WP_062902120.1, WP_003040459.1, WP_051066456.1